EMBL GEMs Clostridium puniceum DSM 2619: Cofactor and Prosthetic Group Biosynthesis
Organism: Clostridium puniceum DSM 2619
99 reactions and 92 genes.
The model file names no subsystems; reactions are grouped by the subsystem or pathway that their identifiers have in BiGG, VMH, KEGG or MetaCyc, so a group may be only a fragment of its pathway.

reaction | equation | compartment | EC | gene rule | PMID
ACPS1: Acyl-carrier protein synthase | Apoprotein + Coenzyme A → Acyl carrier protein + H+ + Adenosine 3',5'-bisphosphate | cytosol | 2.7.8.7 | WP_077846654.1 or WP_077846913.1 or WP_077849338.1 | -
ADCS: 4-amino-4-deoxychorismate synthase | Chorismate + L-Glutamine → 4-amino-4-deoxychorismate + L-Glutamate | cytosol | 2.6.1.85 | WP_077849495.1 and WP_077849496.1 | -
ADCL: 4-aminobenzoate synthase | 4-amino-4-deoxychorismate → 4-Aminobenzoate + H+ + Pyruvate | cytosol | 4.1.3.38 | WP_077846263.1 or WP_077849497.1 | -
DHPS2: Dihydropteroate synthase | 4-Aminobenzoate + 6-hydroxymethyl-dihydropterin pyrophosphate → Dihydropteroate + Diphosphate | cytosol | 2.5.1.15 | WP_077845502.1 | -
DHFS: Dihydrofolate synthase | ATP + Dihydropteroate + L-Glutamate → ADP + 7,8-Dihydrofolate + H+ + Phosphate | cytosol | 6.3.2.17 | WP_077847381.1 | -
DHFR: Dihydrofolate reductase | 7,8-Dihydrofolate + H+ + Nicotinamide adenine dinucleotide phosphate - reduced ⇌ Nicotinamide adenine dinucleotide phosphate + 5,6,7,8-Tetrahydrofolate | cytosol | 1.5.1.3 | WP_077846045.1 or WP_077847202.1 | -
DXPS: 1-deoxy-D-xylulose 5-phosphate synthase | Glyceraldehyde 3-phosphate + H+ + Pyruvate → CO2 + 1-deoxy-D-xylulose 5-phosphate | cytosol | 2.2.1.7 | WP_077846367.1 or WP_077846858.1 | -
DXPRIi: 1-deoxy-D-xylulose reductoisomerase | 1-deoxy-D-xylulose 5-phosphate + H+ + Nicotinamide adenine dinucleotide phosphate - reduced → 2-C-methyl-D-erythritol 4-phosphate + Nicotinamide adenine dinucleotide phosphate | cytosol | 1.1.1.267 | WP_077849680.1 | -
MEPCT: 2-C-methyl-D-erythritol 4-phosphate cytidylyltransferase | 2-C-methyl-D-erythritol 4-phosphate + CTP + H+ → 4-(cytidine 5'-diphospho)-2-C-methyl-D-erythritol + Diphosphate | cytosol | 2.7.7.60 | WP_077846142.1 | -
CDPMEK: 4-(cytidine 5'-diphospho)-2-C-methyl-D-erythritol kinase | 4-(cytidine 5'-diphospho)-2-C-methyl-D-erythritol + ATP → 2-phospho-4-(cytidine 5'-diphospho)-2-C-methyl-D-erythritol + ADP + H+ | cytosol | 2.7.1.148 | WP_077849998.1 | -
MECDPS: 2-C-methyl-D-erythritol 2,4-cyclodiphosphate synthase | 2-phospho-4-(cytidine 5'-diphospho)-2-C-methyl-D-erythritol → 2-C-methyl-D-erythritol 2,4-cyclodiphosphate + CMP | cytosol | 4.6.1.12 | WP_077849304.1 | -
MECDPDH2: 2C-methyl-D-erythritol 2,4 cyclodiphosphate dehydratase | 2-C-methyl-D-erythritol 2,4-cyclodiphosphate + Nicotinamide adenine dinucleotide - reduced → 1-hydroxy-2-methyl-2-(E)-butenyl 4-diphosphate + H2O + Nicotinamide adenine dinucleotide | cytosol | - | WP_077849682.1 | -
DMPPS: 1-hydroxy-2-methyl-2-(E)-butenyl 4-diphosphate reductase (dmpp) | H+ + 1-hydroxy-2-methyl-2-(E)-butenyl 4-diphosphate + Nicotinamide adenine dinucleotide - reduced → Dimethylallyl diphosphate + H2O + Nicotinamide adenine dinucleotide | cytosol | 1.17.1.2 | WP_077847430.1 | -
DMATT: Dimethylallyltranstransferase | Dimethylallyl diphosphate + Isopentenyl diphosphate → Geranyl diphosphate + Diphosphate | cytosol | 2.5.1.1 | WP_077846368.1 | -
GRTT: Geranyltranstransferase | Geranyl diphosphate + Isopentenyl diphosphate → Farnesyl diphosphate + Diphosphate | cytosol | 2.5.1.10 | WP_077846368.1 | -
OCTDPS: Octaprenyl pyrophosphate synthase | Farnesyl diphosphate + 5 Isopentenyl diphosphate → All-trans-Octaprenyl diphosphate + 5 Diphosphate | cytosol | 2.5.1.90 | - | -
DHNAOT: 1,4-dihydroxy-2-naphthoate octaprenyltransferase | 1,4-Dihydroxy-2-naphthoate + All-trans-Octaprenyl diphosphate → 2-Demethylmenaquinone 8 + CO2 + H+ + Diphosphate | cytosol | - | - | -
AMMQT8_2: S-adenosylmethione:2-demethylmenaquinone methyltransferase | 2-Demethylmenaquinone 8 + S-Adenosyl-L-methionine → S-Adenosyl-L-homocysteine + H+ + Menaquinone 8 | cytosol | - | WP_077846977.1 or WP_077849490.1 or WP_077849512.1 | -
UDCPDPS: Undecaprenyl diphosphate synthase | Farnesyl diphosphate + 8 Isopentenyl diphosphate → 8 Diphosphate + Undecaprenyl diphosphate | cytosol | 2.5.1, 2.5.1.31, 2.5.1. | WP_077845443.1 or WP_077849677.1 | -
IPDPS: 1-hydroxy-2-methyl-2-(E)-butenyl 4-diphosphate reductase (ipdp) | H+ + 1-hydroxy-2-methyl-2-(E)-butenyl 4-diphosphate + Nicotinamide adenine dinucleotide - reduced → H2O + Isopentenyl diphosphate + Nicotinamide adenine dinucleotide | cytosol | 1.17.1.2 | WP_077847430.1 | -
THZPSN: Thiazole phosphate synthesis | ATP + L-Cysteine + 1-deoxy-D-xylulose 5-phosphate + L-Tyrosine → 4-Methyl-5-(2-phosphoethyl)-thiazole + L-Alanine + AMP + CO2 + H+ + H2O + Diphosphate + 4-Hydroxy-benzyl alcohol | cytosol | - | WP_077845423.1 or WP_077846582.1 or (WP_077846581.1 and WP_077848758.1) | -
TMPPP: Thiamine-phosphate diphosphorylase | 2-Methyl-4-amino-5-hydroxymethylpyrimidine diphosphate + 4-Methyl-5-(2-phosphoethyl)-thiazole + H+ → Diphosphate + Thiamin monophosphate | cytosol | 2.5.1.3 | WP_077845667.1 or WP_077846584.1 | -
TMPK: Thiamine-phosphate kinase | ATP + Thiamin monophosphate → ADP + Thiamine diphosphate | cytosol | 2.7.4.16 | - | -
GLUTRS: Glutamyl-tRNA synthetase | ATP + L-Glutamate + TRNA (Glu) → AMP + L-Glutamyl-tRNA(Glu) + Diphosphate | cytosol | 6.1.1.24 | WP_077848386.1 | -
GLUTRR: Glutamyl-tRNA reductase | L-Glutamyl-tRNA(Glu) + H+ + Nicotinamide adenine dinucleotide phosphate - reduced → L-Glutamate 1-semialdehyde + Nicotinamide adenine dinucleotide phosphate + TRNA (Glu) | cytosol | 1.2.1.70 | WP_077845444.1 | -
G1SAT: Glutamate-1-semialdehyde aminotransferase | L-Glutamate 1-semialdehyde ⇌ 5-Amino-4-oxopentanoate | cytosol | 5.4.3.8 | WP_077845449.1 | -
PPBNGS: Porphobilinogen synthase | 2 5-Amino-4-oxopentanoate → H+ + 2 H2O + Porphobilinogen | cytosol | 4.2.1.24 | WP_077845448.1 | -
HMBS: Hydroxymethylbilane synthase | H2O + 4 Porphobilinogen → Hydroxymethylbilane + 4 Ammonium | cytosol | 4.3.1.8 | WP_077845446.1 | -
UPP3S: Uroporphyrinogen-III synthase | Hydroxymethylbilane → H2O + Uroporphyrinogen III | cytosol | 4.2.1.75 | WP_077845447.1 | -
UPP3MT: Uroporphyrinogen methyltransferase | 2 S-Adenosyl-L-methionine + Uroporphyrinogen III → 2 S-Adenosyl-L-homocysteine + Dihydrosirohydrochlorin + H+ | cytosol | 2.1.1.107 | WP_077845447.1 | -
SHCHD2: Sirohydrochlorin dehydrogenase (NAD) | Dihydrosirohydrochlorin + Nicotinamide adenine dinucleotide → H+ + Nicotinamide adenine dinucleotide - reduced + Sirohydrochlorin | cytosol | 1.3.1.76 | WP_077845445.1 | -
SHCHF: Sirohydrochlorin ferrochelatase | Fe2+ + Sirohydrochlorin → 3 H+ + Siroheme | cytosol | 4.99.1.4 | WP_077845445.1 | -
OHPBAT: O-Phospho-4-hydroxy-L-threonine:2-oxoglutarate aminotransferase | L-Glutamate + 2-Oxo-3-hydroxy-4-phosphobutanoate ⇌ 2-Oxoglutarate + O-Phospho-4-hydroxy-L-threonine | cytosol | 2.6.1.52 | WP_077845898.1 | -
4HTHRS: 4-Hydroxy-L-threonine synthase | H2O + O-Phospho-4-hydroxy-L-threonine → 4-Hydroxy-L-threonine + Phosphate | cytosol | 4.2.3.1 | WP_077845966.1 | -
4HTHRK: 4-Hydroxy-L-threonine kinase | 4-Hydroxy-L-threonine + ATP → ADP + H+ + O-Phospho-4-hydroxy-L-threonine | cytosol | 2.7.1 | - | -
AMPMS2: 4-amino-2-methyl-5-phosphomethylpyrimidine synthetase | 5-amino-1-(5-phospho-D-ribosyl)imidazole + H2O + Nicotinamide adenine dinucleotide → 4-Amino-2-methyl-5-phosphomethylpyrimidine + 2 Formate + 3 H+ + Nicotinamide adenine dinucleotide - reduced | cytosol | - | WP_077845668.1 | -
PMPK: Phosphomethylpyrimidine kinase | 4-Amino-2-methyl-5-phosphomethylpyrimidine + ATP → 2-Methyl-4-amino-5-hydroxymethylpyrimidine diphosphate + ADP | cytosol | 2.7.4.7 | WP_077845669.1 | -
APRAUR: 5-amino-6-(5-phosphoribosylamino)uracil reductase | 5-Amino-6-(5'-phosphoribosylamino)uracil + H+ + Nicotinamide adenine dinucleotide phosphate - reduced → 5-Amino-6-(5'-phosphoribitylamino)uracil + Nicotinamide adenine dinucleotide phosphate | cytosol | 1.1.1.193 | WP_077849702.1 | -
PMDPHT: Pyrimidine phosphatase | 5-Amino-6-(5'-phosphoribitylamino)uracil + H2O → 4-(1-D-Ribitylamino)-5-aminouracil + Phosphate | cytosol | 3.1.3.- | - | -
RBFSa: Riboflavin synthase | 4-(1-D-Ribitylamino)-5-aminouracil + 3,4-dihydroxy-2-butanone 4-phosphate → 6,7-Dimethyl-8-(1-D-ribityl)lumazine + 2 H2O + Phosphate | cytosol | 2.5.1.78 | WP_077849705.1 or (WP_077849703.1 and WP_077849705.1) | -
RBFSb: Riboflavin synthase | 2 6,7-Dimethyl-8-(1-D-ribityl)lumazine → 4-(1-D-Ribitylamino)-5-aminouracil + Riboflavin | cytosol | 2.5.1.9 | WP_077849703.1 or (WP_077849703.1 and WP_077849705.1) | -
FLVR: Flavin reductase | H+ + Nicotinamide adenine dinucleotide phosphate - reduced + Riboflavin → Nicotinamide adenine dinucleotide phosphate + Reduced riboflavin | cytosol | 1.5.1.41 | WP_077845372.1 | -
FLVRx: Flavin reductase (NAD) | H+ + Nicotinamide adenine dinucleotide - reduced + Riboflavin → Nicotinamide adenine dinucleotide + Reduced riboflavin | cytosol | 1.5.1.41 | WP_077845372.1 | -
RBFK: Riboflavin kinase | ATP + Riboflavin → ADP + FMN + H+ | cytosol | 2.7.1.26 | WP_077848193.1 or WP_077849690.1 | -
FMNAT: FMN adenylyltransferase | ATP + FMN + H+ → Flavin adenine dinucleotide oxidized + Diphosphate | cytosol | 2.7.7.2 | WP_077849690.1 | -
FMNRx: FMN reductase | FMN + H+ + Nicotinamide adenine dinucleotide - reduced → Reduced FMN + Nicotinamide adenine dinucleotide | cytosol | 1.5.1.42 | WP_077849573.1 | -
ASP1DC: Aspartate 1-decarboxylase | L-Aspartate + H+ → Beta-Alanine + CO2 | cytosol | 4.1.1.15 | WP_077849136.1 | -
PANTS: Pantothenate synthase | Beta-Alanine + ATP + (R)-Pantoate → AMP + H+ + (R)-Pantothenate + Diphosphate | cytosol | 6.3.2.1 | WP_077849135.1 | -
PNTK: Pantothenate kinase | ATP + (R)-Pantothenate → D-4'-Phosphopantothenate + ADP + H+ | cytosol | 2.7.1.33 | WP_077845824.1 or WP_077847974.1 | -
PPNCL2: Phosphopantothenate-cysteine ligase | D-4'-Phosphopantothenate + CTP + L-Cysteine → N-((R)-4-Phosphopantothenoyl)-L-cysteine + CMP + H+ + Diphosphate | cytosol | 6.3.2.5 | WP_077849630.1 | -
PPCDC: Phosphopantothenoylcysteine decarboxylase | N-((R)-4-Phosphopantothenoyl)-L-cysteine + H+ → CO2 + Pantetheine 4'-phosphate | cytosol | 4.1.1.36 | WP_077849630.1 | -
PTPATi: Pantetheine-phosphate adenylyltransferase | ATP + H+ + Pantetheine 4'-phosphate → Dephospho-CoA + Diphosphate | cytosol | 2.7.7.3 | WP_077849646.1 | -
DPCOAK: Dephospho-CoA kinase | ATP + Dephospho-CoA → ADP + Coenzyme A + H+ | cytosol | 2.7.1.24 | WP_077848807.1 | -
ASPO6: L-aspartate oxidase | L-Aspartate + O2 → H+ + Hydrogen peroxide + Iminoaspartate | cytosol | 1.4.3.16 | - | -
QULNS: Quinolinate synthase | Dihydroxyacetone phosphate + Iminoaspartate → 2 H2O + Phosphate + Quinolinate | cytosol | 2.5.1.72 | WP_077848817.1 | -
NNDPR: Nicotinate-nucleotide diphosphorylase (carboxylating) | 2 H+ + 5-Phospho-alpha-D-ribose 1-diphosphate + Quinolinate → CO2 + Nicotinate D-ribonucleotide + Diphosphate | cytosol | 2.4.2.19 | WP_077848815.1 | -
BTS3r: Biotin synthase | Dethiobiotin + 2 Sulfur ⇌ Biotin + Hydrogen sulfide | cytosol | 2.8.1.6 | WP_077849293.1 | -
CBIAT: Cobinamide adenyltransferase | ATP + Cobinamide + H+ ⇌ Adenosyl cobinamide + Inorganic triphosphate | cytosol | 2.5.1.17 | WP_077848777.1 | -
CBLAT: Cob(I)alamin adenosyltransferase | ATP + Cob(I)alamin + H+ ⇌ Adenosylcobalamin + Inorganic triphosphate | cytosol | 2.5.1.17 | WP_077848777.1 | -
CBIAT_DELETE: Cobinamide adenyltransferase | ATP + Cobinamide + H2O → Adenosyl cobinamide + Phosphate + Diphosphate | cytosol | - | WP_077848777.1 | -
CBLAT_DELETE: Cob(I)alamin adenosyltransferase | ATP + Cob(I)alamin + H2O → Adenosylcobalamin + Phosphate + Diphosphate | cytosol | 2.5.1.17 | WP_077848777.1 | -
DB4PS: 3,4-Dihydroxy-2-butanone-4-phosphate synthase | D-Ribulose 5-phosphate → 3,4-dihydroxy-2-butanone 4-phosphate + Formate + H+ | cytosol | 4.1.99.12 | WP_077849704.1 | -
DHBSH: 2,3-dihydroxybenzoylserine hydrolase | 2,3-dihydroxybenzoylserine + H2O → 2,3-Dihydroxybenzoate + L-Serine | cytosol | - | - | -
DHBS: 2,3-dihydroxybenzoate adenylate synthase | 2,3-Dihydroxybenzoate + ATP + H+ → (2,3-Dihydroxybenzoyl)adenylate + Diphosphate | cytosol | 2.7.7.58 | WP_077849804.1 | -
ENTCS_1: Enterochelin synthase | 3 (2,3-Dihydroxybenzoyl)adenylate + 3 L-seryl-AMP → 6 AMP + Enterochelin + 6 H+ | cytosol | - | - | -
SERASr: (L-seryl)adenylate synthase | ATP + H+ + L-Serine ⇌ Diphosphate + L-seryl-AMP | cytosol | - | WP_077847625.1 or WP_077849315.1 | -
E4PD: Erythrose 4-phosphate dehydrogenase | D-Erythrose 4-phosphate + H2O + Nicotinamide adenine dinucleotide ⇌ 4-Phospho-D-erythronate + 2 H+ + Nicotinamide adenine dinucleotide - reduced | cytosol | 1.2.1.72 | - | -
PERD: Erythronate 4-phosphate (4per) dehydrogenase | 4-Phospho-D-erythronate + Nicotinamide adenine dinucleotide ⇌ H+ + Nicotinamide adenine dinucleotide - reduced + 2-Oxo-3-hydroxy-4-phosphobutanoate | cytosol | 1.1.1.290 | WP_077847349.1 | -
GTHOr: Glutathione oxidoreductase | Oxidized glutathione + H+ + Nicotinamide adenine dinucleotide phosphate - reduced ⇌ 2 Reduced glutathione + Nicotinamide adenine dinucleotide phosphate | cytosol | 1.8.1.7 | - | -
GTPCI: GTP cyclohydrolase I | GTP + H2O → 2-Amino-4-hydroxy-6-(erythro-1,2,3-trihydroxypropyl)dihydropteridine triphosphate + Formate + H+ | cytosol | 3.5.4.16 | WP_077847426.1 or WP_077847428.1 | -
DNTPPA: Dihydroneopterin triphosphate pyrophosphatase | 2-Amino-4-hydroxy-6-(erythro-1,2,3-trihydroxypropyl)dihydropteridine triphosphate + H2O → Dihydroneopterin monophosphate + H+ + Diphosphate | cytosol | 3.6.1.67 | WP_077847418.1 or WP_077849252.1 | -
DNMPPA: Dihydroneopterin monophosphate dephosphorylase | Dihydroneopterin monophosphate + H2O → Dihydroneopterin + Phosphate | cytosol | 3.6.1.- | WP_077849252.1 | -
DHNPA2r: Dihydroneopterin aldolase reversible | Dihydroneopterin ⇌ 6-hydroxymethyl dihydropterin + Glycolaldehyde | cytosol | 4.1.2.25 | WP_077846350.1 | -
HPPK2: 6-hydroxymethyl-dihydropterin pyrophosphokinase | 6-hydroxymethyl dihydropterin + ATP → 6-hydroxymethyl-dihydropterin pyrophosphate + AMP + H+ | cytosol | 2.7.6.3 | - | -
GTPDPK: GTP diphosphokinase | ATP + GTP → AMP + Guanosine 3'-diphosphate 5'-triphosphate + H+ | cytosol | 2.7.6.5 | WP_077847783.1 or WP_077848107.1 or WP_077849726.1 | -
GTPDPDP: Guanosine-5'-triphosphate,3'-diphosphate diphosphatase | Guanosine 3'-diphosphate 5'-triphosphate + H2O → H+ + Phosphate + Guanosine 3',5'-bis(diphosphate) | cytosol | 3.6.1.40 | - | -
PPGPPDP: Guanosine-3',5'-bis(diphosphate) 3'-diphosphatase | H2O + Guanosine 3',5'-bis(diphosphate) → GDP + Diphosphate | cytosol | 3.1.7.2 | WP_077847783.1 | -
HMPK1: Hydroxymethylpyrimidine kinase (ATP) | 4-Amino-5-hydroxymethyl-2-methylpyrimidine + ATP → 4-Amino-2-methyl-5-phosphomethylpyrimidine + ADP + H+ | cytosol | 2.7.1.49 | WP_077845669.1 or WP_077848329.1 | -
MOHMT: 3-methyl-2-oxobutanoate hydroxymethyltransferase | 3-Methyl-2-oxobutanoate + H2O + 5,10-Methylenetetrahydrofolate → 2-Dehydropantoate + 5,6,7,8-Tetrahydrofolate | cytosol | 2.1.2.11 | WP_077849134.1 | -
DPR: 2-dehydropantoate 2-reductase | 2-Dehydropantoate + H+ + Nicotinamide adenine dinucleotide phosphate - reduced → Nicotinamide adenine dinucleotide phosphate + (R)-Pantoate | cytosol | 1.1.1.169 | WP_077845478.1 or WP_077847736.1 or WP_077848673.1 | -
NADDP: NAD diphosphatase | H2O + Nicotinamide adenine dinucleotide → AMP + 2 H+ + NMN | cytosol | 3.6.1.9 | WP_077847289.1 or WP_077849313.1 | -
NMNAT: Nicotinamide-nucleotide adenylyltransferase | ATP + H+ + NMN → Nicotinamide adenine dinucleotide + Diphosphate | cytosol | 2.7.7.18 | - | -
NADK: NAD kinase | ATP + Nicotinamide adenine dinucleotide → ADP + H+ + Nicotinamide adenine dinucleotide phosphate | cytosol | 2.7.1.23 | WP_077846365.1 | -
NADS1: NAD synthase (nh3) | ATP + Deamino-NAD+ + Ammonium → AMP + H+ + Nicotinamide adenine dinucleotide + Diphosphate | cytosol | 6.3.1.5 | WP_077847749.1 or WP_077848953.1 | -
NNAM: Nicotinamidase | H2O + Nicotinamide → Nicotinate + Ammonium | cytosol | 3.5.1.19 | WP_077847794.1 or WP_077848349.1 | -
NPHS: Naphthoate synthase | O-Succinylbenzoyl-CoA → Coenzyme A + 1,4-Dihydroxy-2-naphthoate | cytosol | 4.1.3.36 | - | -
5DOAN: 5'-deoxyadenosine nuclosidase | 5'-Deoxyadenosine + H2O → 5'-deoxyribose + Adenine | cytosol | - | - | -
ALATA_D2: D-alanine transaminase | D-Alanine + Pyridoxal 5'-phosphate → Pyridoxamine 5'-phosphate + Pyruvate | cytosol | - | - | -
HYPOE: Hypothetical enyme | H2O + Pyridoxamine 5'-phosphate → Phosphate + Pyridoxamine | cytosol | 3.1.3.74 | WP_077845369.1 | -
PYDAMK: Pyridoxamine kinase | ATP + Pyridoxamine → ADP + H+ + Pyridoxamine 5'-phosphate | cytosol | 2.7.1.35 | WP_077848329.1 | -
PYAM5PO: Pyridoxamine 5'-phosphate oxidase | H2O + O2 + Pyridoxamine 5'-phosphate → Hydrogen peroxide + Ammonium + Pyridoxal 5'-phosphate | cytosol | 1.4.3.5 | WP_077846655.1 | -
PYDXPP: Pyridoxal 5-phosphate phosphatase | H2O + Pyridoxal 5'-phosphate → Phosphate + Pyridoxal | cytosol | 3.1.3.74 | WP_077845369.1 or WP_077847651.1 or WP_077848426.1 or WP_077848593.1 | -
PYDXK: Pyridoxal kinase | ATP + Pyridoxal → ADP + H+ + Pyridoxal 5'-phosphate | cytosol | 2.7.1.35 | WP_077848329.1 | -
BTS5: Biotin synthase | [2Fe-2S] iron-sulfur cluster + S-Adenosyl-L-methionine + Dethiobiotin → [2Fe-1S] desulfurated iron-sulfur cluster + Biotin + 5'-Deoxyadenosine + H+ + L-Methionine | cytosol | - | - | -
I2FE2SR: ISC [2Fe-2S] regeneration | [2Fe-1S] desulfurated iron-sulfur cluster + IscS with bound sulfur + IscU scaffold protein → 4 H+ + IscS sulfur acceptor protein + IscU with bound [2Fe-2S] cluster | cytosol | - | WP_077846301.1 and WP_077846302.1 | -
ICYSDS: ISC Cysteine desulfuration | L-Cysteine + IscS sulfur acceptor protein → L-Alanine + IscS with bound sulfur | cytosol | - | WP_077846302.1 | -
I2FE2ST: ISC [2Fe-2S] Transfer | 4 H+ + IscU with bound [2Fe-2S] cluster → [2Fe-2S] iron-sulfur cluster + IscU scaffold protein | cytosol | - | WP_077846301.1 and WP_077846302.1 | -
PDXPP: Pyridoxine 5-phosphate phosphatase | H2O + Pyridoxine 5'-phosphate → Phosphate + Pyridoxine | cytosol | 3.1.3.74 | WP_077845369.1 or WP_077847651.1 or WP_077848426.1 | -
PYDXNK: Pyridoxine kinase | ATP + Pyridoxine → ADP + H+ + Pyridoxine 5'-phosphate | cytosol | 2.7.1.35 | WP_077848329.1 | -